Sphingolipid metabolism

Organism: Actinidia chinensis
Source: Plant Reactome R-ACH-1119325; GO: sphingolipid metabolic process (GO:0006665)

Inferred computationally, by protein orthology, from the curated rice pathway; names of forms and residue numbers follow that pathway's proteins.

Part of: Fatty acid and lipid metabolism

Steps, following the curated links (steps without a link are placed after those that make their inputs):

Step 1: Formation of 3-ketosphinganine
Reaction: L-Ser [cytosol] + PALM-CoA [cytosol] → 3-ketosphinganine [endoplasmic reticulum membrane] + CO2 [cytosol] + CoA-SH [cytosol]
Catalyst: SPT [endoplasmic reticulum membrane], serine C-palmitoyltransferase activity (EC 2.3.1.50)
Where:
  L-Ser = L-serine zwitterion
  PALM-CoA = palmitoyl-CoA(4-)
  3-ketosphinganine = 3-dehydrosphinganine
  CoA-SH = coenzyme A(4-)
  SPT = any of CEY00_Acc29628, Homologues of SPT
  Homologues of SPT = any of CEY00_Acc00778, CEY00_Acc10137

Step 2: Formation of sphinganine
Reaction: 3-ketosphinganine [endoplasmic reticulum membrane] + NADPH [cytosol] → SPA [endoplasmic reticulum membrane] + NADP+ [cytosol]
Catalyst: CEY00_Acc04274 [endoplasmic reticulum membrane], 3-dehydrosphinganine reductase activity (EC 1.1.1.102)
Where:
  SPA = sphinganine

Step 3: Formation of SPAP
Reaction: SPA [endoplasmic reticulum membrane] + ATP [cytosol] → ADP [cytosol] + SPAP [cytosol]
Catalyst: Homologues of SphK [cytosol], sphingosine kinase activity (EC 2.7.1.91)
Where:
  SPAP = sphinganine 1-phosphate(1-)
  Homologues of SphK = any of CEY00_Acc09601, CEY00_Acc17381
Followed by: step 4

Step 4: Formation of phosphoethanolamine
Reaction: SPAP → HXAL + PETA
Takes place in: cytosol
Catalyst: CEY00_Acc06154 [endoplasmic reticulum membrane], sphinganine-1-phosphate aldolase activity (EC 4.1.2.27)
Where:
  HXAL = hexadecanal
  PETA = O-phosphoethanolamine

Step 5: Formation of dihydroceramide
Reaction: SPA [endoplasmic reticulum membrane] + LCFA-CoA [cytosol] → DHCE [endoplasmic reticulum membrane] + CoA-SH [cytosol]
Catalyst: Homologues of SAT [endoplasmic reticulum membrane], sphingosine N-acyltransferase activity (EC 2.3.1.24)
Where:
  LCFA-CoA = long-chain fatty acyl-CoA
  DHCE = dihydroceramide
  Homologues of SAT = any of CEY00_Acc06952, CEY00_Acc07391, CEY00_Acc21124
Followed by: step 8, step 7, step 6

Step 6: Formation of ceramide 1-phosphate
Reaction: CERA [endoplasmic reticulum membrane] + ATP [cytosol] → ADP [cytosol] + C1P [endoplasmic reticulum membrane]
Catalyst: Homologues of CERK [cytosol], ceramide kinase activity (EC 2.7.1.138)
Where:
  CERA = N-acylsphingoid
  C1P = N-acylsphingosine 1-phosphate
  Homologues of CERK = any of CEY00_Acc27922, CEY00_Acc03589

Step 7: Formation of phytoceramide
Reaction: O2 [cytosol] + DHCE [endoplasmic reticulum membrane] + NADPH [cytosol] → phytoceramide [endoplasmic reticulum membrane] + H2O + NADP+ [cytosol]
Catalyst: Homologues of FAH [endoplasmic reticulum membrane], fatty acid 2-hydroxylase activity
Where:
  Homologues of FAH = any of CEY00_Acc12218, CEY00_Acc11625

Step 8: Formation of CERA
Reaction: DHCE [endoplasmic reticulum membrane] + O2 [cytosol] + NADPH [cytosol] → CERA [endoplasmic reticulum membrane] + H2O + NADP+ [cytosol]
Catalyst: Homologues of DES [endoplasmic reticulum membrane], sphingolipid delta-4 desaturase activity (EC 1.14.19.17)
Where:
  Homologues of DES = any of CEY00_Acc17342, CEY00_Acc09564

Participating genes (16): CEY00_Acc00778, CEY00_Acc03589, CEY00_Acc04274, CEY00_Acc06154, CEY00_Acc06952, CEY00_Acc07391, CEY00_Acc09564, CEY00_Acc09601, CEY00_Acc10137, CEY00_Acc11625, CEY00_Acc12218, CEY00_Acc17342, CEY00_Acc17381, CEY00_Acc21124, CEY00_Acc27922, CEY00_Acc29628